Organism: Cucumis sativus
Source: MapMan bin assignment (MapMan store resource 536)

Genes assigned to this bin (1):
- csav3_2g014940

MapMan bin: Coenzyme metabolism > tetrahydrofolate metabolism > dihydrofolate reductase
Identifier: 7.5.5
Parent bin: Coenzyme metabolism > tetrahydrofolate metabolism
